Ether lipid biosynthesis in Acanthisitta chloris

Class: Glycerolipid metabolism. Proteins placed by automatic annotation (unreviewed entries).

Member: alkylglycerone-phosphate synthase (EC 2.5.1.26). Genes: N310_11593 (A0A091MEN7)
  a long chain fatty alcohol + a 1-acylglycerone 3-phosphate = a 1-O-alkylglycerone 3-phosphate + a long-chain fatty acid + H(+) [RHEA:36171]
  1-hexadecanoylglycerone 3-phosphate + hexadecan-1-ol = 1-O-hexadecylglycerone 3-phosphate + hexadecanoate + H(+) [RHEA:40659]
  1-hexadecanoylglycerone 3-phosphate + a long-chain fatty acid = a 1-acylglycerone 3-phosphate + hexadecanoate [RHEA:40727]
